Organism: Amycolatopsis vastitatis. Proteins placed by automatic annotation (unreviewed entries).

Member: phosphoenolpyruvate guanylyltransferase (EC 2.7.7.105). Genes: cofC (CF165_29105, A0A229SY68)
  phosphoenolpyruvate + GTP + H(+) = enolpyruvoyl-2-diphospho-5'-guanosine + diphosphate [RHEA:30519]

Pathway: coenzyme F420 biosynthesis (cofactor biosynthesis) in Amycolatopsis vastitatis.
